One subsystem of AGORA2 Prevotella enoeca JCM 12259, a genome-scale metabolic model of Prevotella enoeca JCM 12259, version 2.01: 89 reactions and 12 genes.
Reactions are grouped by the subsystem they have in other AGORA2 strains.

- 1-acyl-sn-glycerol 3-phosphate(2-) + Dodecanoyl-ACP (n-C12:0ACP) -> acyl carrier protein + 1,2-didodecanoyl-sn-glycerol 3-phosphate in the cytoplasm. 1-tetradecanoyl-sn-glycerol 3-phosphate O-acyltransferase (n-C12:0) (EC 2.3.1.51), encoded by g.242258.CDS.2768.
- 2-methylbutanoyl-CoA(4-) + acyl carrier protein <-> 2-methylbutanoyl-ACP,2-methylbutyryl-ACP + CoA in the cytoplasm. 2-methylbutanoyl-CoA[acyl-carrier-protein] transferase (EC 2.3.1.180), encoded by g.242258.CDS.2067.
- 14-methyl-hexa-decanoyl-ACP + CoA <-> acyl carrier protein + fa12coa,Anteiso-C17:0 CoA Anteisoheptadecanoyl-CoA in the cytoplasm. 14-methyl-hexa-decanoyl-ACP[acyl-carrier-protein] transferase (EC 2.3.1.180), encoded by g.242258.CDS.2067.
- 12-methyl-tetra-decanoyl-ACP + CoA <-> acyl carrier protein + fa4coa,Anteiso-C15:0 CoA Anteisopentadecanoyl-CoA in the cytoplasm. 12-methyl-tetra-decanoyl-ACP[acyl-carrier-protein] transferase (EC 2.3.1.180), encoded by g.242258.CDS.2067.
- acyl carrier protein + isobutyryl-CoA(4-) <-> 2-methylpropionyl-ACP,isobutyryl-ACP + CoA in the cytoplasm. 2-methylpropionyl-CoA[acyl-carrier-protein] transferase (EC 2.3.1.180), encoded by g.242258.CDS.2067.
- 14-methyl-pentadecanoyl-ACP + CoA <-> acyl carrier protein + fa6coa,Iso-C16:0 CoA Isohexadecanoyl-CoA in the cytoplasm. 14-methyl-pentadecanoyl-ACP[acyl-carrier-protein] transferase (EC 2.3.1.180), encoded by g.242258.CDS.2067.
- 15-methyl-hexa-decanoyl-ACP + CoA <-> acyl carrier protein + fa11coa, Iso-C17:0 CoA Isoheptadecanoyl-CoA in the cytoplasm. 15-methyl-hexa-decanoyl-ACP[acyl-carrier-protein] transferase (EC 2.3.1.180), encoded by g.242258.CDS.2067.
- 13-methyl-tetra-decanoyl-ACP + CoA <-> acyl carrier protein + fa3coa,Iso-C15:0 CoA Isopentadecanoyl-CoA in the cytoplasm. 13-methyl-tetra-decanoyl-ACP[acyl-carrier-protein] transferase (EC 2.3.1.180), encoded by g.242258.CDS.2067.
- 12-methyl-tridecanoyl-ACP + CoA <-> acyl carrier protein + fa1coa,Iso-C14:0 CoA Isotetradecanoyl-CoA in the cytoplasm. 12-methyl-tridecanoyl-ACP[acyl-carrier-protein] transferase (EC 2.3.1.180), encoded by g.242258.CDS.2067.
- acyl carrier protein + Isovaleryl-CoA <-> 3-methylbutanoyl-ACP,isovaleryl-ACP + CoA in the cytoplasm. 3-methylbutanoyl-CoA[acyl-carrier-protein] transferase (EC 2.3.1.180), encoded by g.242258.CDS.2067.
- CoA + Palmitoyl-ACP (n-C16:0ACP) <-> acyl carrier protein + Palmitoyl-CoA (n-C16:0CoA) in the cytoplasm. hexadecanoyl-ACP[acyl-carrier-protein] transferase (EC 2.3.1.180), encoded by g.242258.CDS.2067.
- CoA + Octadecanoyl-ACP (n-C18:0ACP) <-> acyl carrier protein + Stearoyl-CoA (n-C18:0CoA) in the cytoplasm. stearyl-ACP[acyl-carrier-protein] transferase (EC 2.3.1.180), encoded by g.242258.CDS.2067.
- CoA + Myristoyl-ACP (n-C14:0ACP) <-> acyl carrier protein + Tetradecanoyl-CoA (n-C14:0CoA) in the cytoplasm. tetradecanoyl-ACP[acyl-carrier-protein] transferase (EC 2.3.1.180), encoded by g.242258.CDS.2067.
- 1-tetradecanoyl-sn-glycerol 3-phosphate + Tetradecanoyl-CoA (n-C14:0CoA) -> CoA + 1,2-ditetradecanoyl-sn-glycerol 3-phosphate in the cytoplasm. myristoyl-1-acylglycerol-3-phosphate O-acyltransferase (EC 2.3.1.51), encoded by g.242258.CDS.2768.
- CTP + H+ + 1,2-ditetradecanoyl-sn-glycerol 3-phosphate -> CDP-1,2-ditetradecanoylglycerol + Diphosphate in the cytoplasm. CDP-diacylglycerol synthetase (n-C14:0) (EC 2.7.7.41), encoded by g.242258.CDS.2430.
- CDP-1,2-ditetradecanoylglycerol + L-serine -> CMP + H+ + phosphatidylserine (ditetradecanoyl, n-C14:0) in the cytoplasm. Phosphatidylserine syntase (n-C14:0) (EC 2.7.8.8), encoded by g.242258.CDS.298.
- H+ + phosphatidylserine (ditetradecanoyl, n-C14:0) -> CO2 + phosphatidylethanolamine (ditetradecanoyl, n-C14:0) in the cytoplasm. Phosphatidylserine decarboxylase (n-C14:0) (EC 4.1.1.65), encoded by g.242258.CDS.71.
- 1-octadecanoyl-sn-glycerol 3-phosphate + Stearoyl-CoA (n-C18:0CoA) -> CoA + 1,2-dioctadecanoyl-sn-glycerol 3-phosphate in the cytoplasm. stearoyl-1-acylglycerol-3-phosphate O-acyltransferase (EC 2.3.1.51), encoded by g.242258.CDS.2768.
- CTP + H+ + 1,2-dioctadecanoyl-sn-glycerol 3-phosphate -> CDP-1,2-dioctadecanoylglycerol + Diphosphate in the cytoplasm. CDP-diacylglycerol synthetase (n-C18:0) (EC 2.7.7.41), encoded by g.242258.CDS.2430.
- CDP-1,2-dioctadecanoylglycerol + Glycerol 3-phosphate -> CMP + H+ + Phosphatidylglycerophosphate (dioctadecanoyl, n-C18:0) in the cytoplasm. Phosphatidylglycerol synthase (n-C18:0) (EC 2.7.8.5), no gene assigned.
- H2O + Phosphatidylglycerophosphate (dioctadecanoyl, n-C18:0) -> Phosphatidylglycerol (dioctadecanoyl, n-C18:0) + phosphate in the cytoplasm. phosphatidylglycerol phosphate phosphatase (n-C18:0) (EC 3.1.3.27), no gene assigned.
- 2 Phosphatidylglycerol (dioctadecanoyl, n-C18:0) <-> cardiolipin (tetraoctadecanoyl, n-C18:0) + Glycerol in the cytoplasm. stearoyl-cardiolipin synthase (EC 2.7.8.-), encoded by g.242258.CDS.507 or g.242258.CDS.101 or g.242258.CDS.581.
- 2 Phosphatidylglycerol (ditetradecanoyl, n-C14:0) <-> cardiolipin (tetratetradecanoyl, n-C14:0) + Glycerol in the cytoplasm. myristoyl-cardiolipin synthase (EC 2.7.8.-), encoded by g.242258.CDS.507 or g.242258.CDS.581 or g.242258.CDS.101.
- 2 Phosphatidylglycerol (dihexadecanoyl, n-C16:0) <-> cardiolipin (tetrahexadecanoyl, n-C16:0) + Glycerol in the cytoplasm. palmitoyl-cardiolipin synthase (EC 2.7.8.-), encoded by g.242258.CDS.581 or g.242258.CDS.101 or g.242258.CDS.507.
- 2 Phosphatidylglycerol (12-methyl-tetradecanoyl, anteiso-C15) <-> cardiolipin (12-methyl-tetradecanoyl, anteiso-C15) + Glycerol in the cytoplasm. anteisopentadecanoyl-cardiolipin synthase (EC 2.7.8.-), encoded by g.242258.CDS.101 or g.242258.CDS.581 or g.242258.CDS.507.
- 2 Phosphatidylglycerol (14-methyl-hexadecanoyl, anteiso-C17) <-> cardiolipin (14-methyl-hexadecanoyl, anteiso-C17) + Glycerol in the cytoplasm. anteisoheptadecanoyl-cardiolipin synthase (EC 2.7.8.-), encoded by g.242258.CDS.581 or g.242258.CDS.101 or g.242258.CDS.507.
- 2 Phosphatidylglycerol (12-methyltridecanoyl, iso-C14) <-> cardiolipin (12-methyl-tridecanoyl, iso-C14) + Glycerol in the cytoplasm. isotetradecanoyl-cardiolipin synthase (EC 2.7.8.-), encoded by g.242258.CDS.581 or g.242258.CDS.101 or g.242258.CDS.507.
- 2 Phosphatidylglycerol (13-methyltetradecanoyl, iso-C15) <-> cardiolipin (13-methyl-tetradecanoyl, iso-C15) + Glycerol in the cytoplasm. isopentadecanoyl-cardiolipin synthase (EC 2.7.8.-), encoded by g.242258.CDS.581 or g.242258.CDS.101 or g.242258.CDS.507.
- 2 Phosphatidylglycerol (14-methylpentadecanoyl, iso-C16) <-> cardiolipin (14-methyl-pentadecanoyl, iso-C16) + Glycerol in the cytoplasm. isohexadecanoyl-cardiolipin synthase (EC 2.7.8.-), encoded by g.242258.CDS.101 or g.242258.CDS.581 or g.242258.CDS.507.
- 2 Phosphatidylglycerol (15-methyl-hexadecanoyl, iso-C17) <-> cardiolipin (15-methyl-hexadecanoyl, iso-C17) + Glycerol in the cytoplasm. isoheptadecanoyl-cardiolipin synthase (EC 2.7.8.-), encoded by g.242258.CDS.101 or g.242258.CDS.581 or g.242258.CDS.507.
- CDP-1,2-dioctadecanoylglycerol + L-serine -> CMP + H+ + phosphatidylserine (dioctadecanoyl, n-C18:0) in the cytoplasm. Phosphatidylserine syntase (n-C18:0) (EC 2.7.8.8), encoded by g.242258.CDS.298.
- H+ + phosphatidylserine (dioctadecanoyl, n-C18:0) -> CO2 + phosphatidylethanolamine (dioctadecanoyl, n-C18:0) in the cytoplasm. Phosphatidylserine decarboxylase (n-C18:0) (EC 4.1.1.65), encoded by g.242258.CDS.71.
- 1-hexadecanoyl-sn-glycerol 3-phosphate + Palmitoyl-CoA (n-C16:0CoA) -> CoA + 1,2-dihexadecanoyl-sn-glycerol 3-phosphate in the cytoplasm. palmitoyl-1-acylglycerol-3-phosphate O-acyltransferase (EC 2.3.1.51), encoded by g.242258.CDS.2768.
- CTP + H+ + 1,2-dihexadecanoyl-sn-glycerol 3-phosphate -> CDP-1,2-dihexadecanoylglycerol + Diphosphate in the cytoplasm. CDP-diacylglycerol synthetase (n-C16:0) (EC 2.7.7.41), encoded by g.242258.CDS.2430.
- CDP-1,2-dihexadecanoylglycerol + L-serine -> CMP + H+ + phosphatidylserine (dihexadecanoyl, n-C16:0) in the cytoplasm. Phosphatidylserine syntase (n-C16:0) (EC 2.7.8.8), encoded by g.242258.CDS.298.
- H+ + phosphatidylserine (dihexadecanoyl, n-C16:0) -> CO2 + phosphatidylethanolamine (dihexadecanoyl, n-C16:0) in the cytoplasm. Phosphatidylserine decarboxylase (n-C16:0) (EC 4.1.1.65), encoded by g.242258.CDS.71.
- 1-isotetradecanoyl-sn-glycerol 3-phosphate (12-methyl-tridecanoyl, iso-C14) + fa1coa,Iso-C14:0 CoA Isotetradecanoyl-CoA -> CoA + H+ + 1,2-diisotetradecanoyl-sn-glycerol 3-phosphate (12-methyl-tridecanoyl, iso-C14) in the cytoplasm. isotetradecanoyl-1-acylglycerol-3-phosphate O-acyltransferase (EC 2.3.1.51), encoded by g.242258.CDS.2768.
- CTP + H+ + 1,2-diisotetradecanoyl-sn-glycerol 3-phosphate (12-methyl-tridecanoyl, iso-C14) -> CDP-1,2-diisotetradecanoylglycerol (12-methyl-tridecanoyl, iso-C14) + Diphosphate in the cytoplasm. isotetradecanoyl-phosphatidate cytidylyltransferase (EC 2.7.7.41), encoded by g.242258.CDS.2430.
- CDP-1,2-diisotetradecanoylglycerol (12-methyl-tridecanoyl, iso-C14) + L-serine -> CMP + H+ + Phosphatidylserine (12-methyl-tridecanoyl, iso-C14) in the cytoplasm. isotetradecanoyl-CDPdiacylglycerol-serine O-phosphatidyltransferase (EC 2.7.8.8), encoded by g.242258.CDS.298.
- H+ + Phosphatidylserine (12-methyl-tridecanoyl, iso-C14) -> CO2 + Phosphatidylethanolamine (12-methyl-tridecanoyl, iso-C14) in the cytoplasm. isotetradecanoyl-phosphatidylserine decarboxylase (EC 4.1.1.65), encoded by g.242258.CDS.71.
- 1-isopentadecanoyl-sn-glycerol 3-phosphate (13-methyl-tetradecanoyl, iso-C15) + fa3coa,Iso-C15:0 CoA Isopentadecanoyl-CoA -> CoA + H+ + 1,2-diisopentadecanoyl-sn-glycerol 3-phosphate (13-methyl-tetradecanoyl, iso-C15) in the cytoplasm. isopentadecanoyl-1-acylglycerol-3-phosphate O-acyltransferase (EC 2.3.1.51), encoded by g.242258.CDS.2768.
- CTP + H+ + 1,2-diisopentadecanoyl-sn-glycerol 3-phosphate (13-methyl-tetradecanoyl, iso-C15) -> CDP-1,2-diisopentadecanoylglycerol (13-methyl-tetradecanoyl, iso-C15) + Diphosphate in the cytoplasm. isopentadecanoyl-phosphatidate cytidylyltransferase (EC 2.7.7.41), encoded by g.242258.CDS.2430.
- CDP-1,2-diisopentadecanoylglycerol (13-methyl-tetradecanoyl, iso-C15) + L-serine -> CMP + H+ + Phosphatidylserine (13-methyl-tetradecanoyl, iso-C15) in the cytoplasm. isopentadecanoyl-CDPdiacylglycerol-serine O-phosphatidyltransferase (EC 2.7.8.8), encoded by g.242258.CDS.298.
- H+ + Phosphatidylserine (13-methyl-tetradecanoyl, iso-C15) -> CO2 + Phosphatidylethanolamine (13-methyl-tetradecanoyl, iso-C15) in the cytoplasm. isopentadecanoyl-phosphatidylserine decarboxylase (EC 4.1.1.65), encoded by g.242258.CDS.71.
- 1-isoheptadecanoyl-sn-glycerol 3-phosphate (15-methyl-hexadecanoyl, iso-C17) + fa11coa, Iso-C17:0 CoA Isoheptadecanoyl-CoA -> CoA + 1,2-diisoheptadecanoyl-sn-glycerol 3-phosphate (15-methyl-hexadecanoyl, iso-C17) in the cytoplasm. isoheptadecanoyl-1-acylglycerol-3-phosphate O-acyltransferase (EC 2.3.1.51), encoded by g.242258.CDS.2768.
- CTP + H+ + 1,2-diisoheptadecanoyl-sn-glycerol 3-phosphate (15-methyl-hexadecanoyl, iso-C17) -> CDP-1,2-diisoheptadecanoylglycerol (15-methyl-hexadecanoyl, iso-C17) + Diphosphate in the cytoplasm. isoheptadecanoyl-phosphatidate cytidylyltransferase (EC 2.7.7.41), encoded by g.242258.CDS.2430.
- CDP-1,2-diisoheptadecanoylglycerol (15-methyl-hexadecanoyl, iso-C17) + Glycerol 3-phosphate -> CMP + H+ + Phosphatidylglycerophosphate (15-methyl-hexadecanoyl, iso-C17) in the cytoplasm. isoheptadecanoyl-CDPdiacylglycerolsn-glycerol-3-phosphate 3-phosphatidyltransferase (EC 2.7.8.5), no gene assigned.
- H2O + Phosphatidylglycerophosphate (15-methyl-hexadecanoyl, iso-C17) -> Phosphatidylglycerol (15-methyl-hexadecanoyl, iso-C17) + phosphate in the cytoplasm. isoheptadecanoyl-Phosphatidylglycerophosphate phosphohydrolase (EC 3.1.3.27), no gene assigned.
- CDP-1,2-diisoheptadecanoylglycerol (15-methyl-hexadecanoyl, iso-C17) + L-serine -> CMP + H+ + Phosphatidylserine (15-methyl-hexadecanoyl, iso-C17) in the cytoplasm. isoheptadecanoyl-CDPdiacylglycerol-serine O-phosphatidyltransferase (EC 2.7.8.8), encoded by g.242258.CDS.298.
- H+ + Phosphatidylserine (15-methyl-hexadecanoyl, iso-C17) -> CO2 + Phosphatidylethanolamine (15-methyl-hexadecanoyl, iso-C17) in the cytoplasm. isoheptadecanoyl-phosphatidylserine decarboxylase (EC 4.1.1.65), encoded by g.242258.CDS.71.
- Glycerol 3-phosphate + fa11coa, Iso-C17:0 CoA Isoheptadecanoyl-CoA -> 1-isoheptadecanoyl-sn-glycerol 3-phosphate (15-methyl-hexadecanoyl, iso-C17) + CoA in the cytoplasm. isoheptadecanoyl-glycerol-3-phosphate O-acyltransferase (EC 2.3.1.15), no gene assigned.
- 1-isohexadecanoyl-sn-glycerol 3-phosphate (14-methyl-pentadecanoyl, iso-C16) + fa6coa,Iso-C16:0 CoA Isohexadecanoyl-CoA -> CoA + H+ + 1,2-diisohexadecanoyl-sn-glycerol 3-phosphate (14-methyl-pentadecanoyl, iso-C16) in the cytoplasm. isohexadecanoyl-1-acylglycerol-3-phosphate O-acyltransferase (EC 2.3.1.51), encoded by g.242258.CDS.2768.
- CTP + H+ + 1,2-diisohexadecanoyl-sn-glycerol 3-phosphate (14-methyl-pentadecanoyl, iso-C16) -> CDP-1,2-diisohexadecanoylglycerol (14-methyl-pentadecanoyl, iso-C16) + Diphosphate in the cytoplasm. isohexadecanoyl-phosphatidate cytidylyltransferase (EC 2.7.7.41), encoded by g.242258.CDS.2430.
- CDP-1,2-diisohexadecanoylglycerol (14-methyl-pentadecanoyl, iso-C16) + L-serine -> CMP + H+ + Phosphatidylserine (14-methyl-pentadecanoyl, iso-C16) in the cytoplasm. isohexadecanoyl-CDPdiacylglycerol-serine O-phosphatidyltransferase (EC 2.7.8.8), encoded by g.242258.CDS.298.
- H+ + Phosphatidylserine (14-methyl-pentadecanoyl, iso-C16) -> CO2 + Phosphatidylethanolamine (14-methyl-pentadecanoyl, iso-C16) in the cytoplasm. isohexadecanoyl-phosphatidylserine decarboxylase (EC 4.1.1.65), encoded by g.242258.CDS.71.
- 1-anteisopentadecanoyl-sn-glycerol 3-phosphate (12-methyl-tetradecanoyl, anteiso-C15) + fa4coa,Anteiso-C15:0 CoA Anteisopentadecanoyl-CoA -> CoA + H+ + 1,2-dianteisopentadecanoyl-sn-glycerol 3-phosphate (12-methyl-tetradecanoyl, anteiso-C15) in the cytoplasm. anteisopentadecanoyl-1-acylglycerol-3-phosphate O-acyltransferase (EC 2.3.1.51), encoded by g.242258.CDS.2768.
- CTP + H+ + 1,2-dianteisopentadecanoyl-sn-glycerol 3-phosphate (12-methyl-tetradecanoyl, anteiso-C15) -> CDP-1,2-dianteisopentadecanoylglycerol (12-methyl-tetradecanoyl, anteiso-C15) + Diphosphate in the cytoplasm. anteisopentadecanoyl-phosphatidate cytidylyltransferase (EC 2.7.7.41), encoded by g.242258.CDS.2430.
- CDP-1,2-dianteisopentadecanoylglycerol (12-methyl-tetradecanoyl, anteiso-C15) + L-serine -> CMP + H+ + Phosphatidylserine (12-methyl-tetradecanoyl, anteiso-C15) in the cytoplasm. anteisopentadecanoyl-CDPdiacylglycerol-serine O-phosphatidyltransferase (EC 2.7.8.8), encoded by g.242258.CDS.298.
- H+ + Phosphatidylserine (12-methyl-tetradecanoyl, anteiso-C15) -> CO2 + Phosphatidylethanolamine (12-methyl-tetradecanoyl, anteiso-C15) in the cytoplasm. anteisopentadecanoyl-phosphatidylserine decarboxylase (EC 4.1.1.65), encoded by g.242258.CDS.71.
- 1-anteisoheptadecanoyl-sn-glycerol 3-phosphate (14-methyl-hexadecanoyl, anteiso-C17) + fa12coa,Anteiso-C17:0 CoA Anteisoheptadecanoyl-CoA -> CoA + 1,2-dianteisoheptadecanoyl-sn-glycerol 3-phosphate (14-methyl-hexadecanoyl, anteiso-C17) in the cytoplasm. anteisoheptadecanoyl-1-acylglycerol-3-phosphate O-acyltransferase (EC 2.3.1.51), encoded by g.242258.CDS.2768.
- CTP + H+ + 1,2-dianteisoheptadecanoyl-sn-glycerol 3-phosphate (14-methyl-hexadecanoyl, anteiso-C17) -> CDP-1,2-dianteisoheptadecanoylglycerol (14-methyl-hexadecanoyl, anteiso-C17) + Diphosphate in the cytoplasm. anteisoheptadecanoyl-phosphatidate cytidylyltransferase (EC 2.7.7.41), encoded by g.242258.CDS.2430.
- CDP-1,2-dianteisoheptadecanoylglycerol (14-methyl-hexadecanoyl, anteiso-C17) + Glycerol 3-phosphate -> CMP + H+ + Phosphatidylglycerophosphate (14-methyl-hexadecanoyl, anteiso-C17) in the cytoplasm. anteisoheptadecanoyl-CDPdiacylglycerolsn-glycerol-3-phosphate 3-phosphatidyltransferase (EC 2.7.8.5), no gene assigned.
- H2O + Phosphatidylglycerophosphate (14-methyl-hexadecanoyl, anteiso-C17) -> Phosphatidylglycerol (14-methyl-hexadecanoyl, anteiso-C17) + phosphate in the cytoplasm. anteisoheptadecanoyl-Phosphatidylglycerophosphate phosphohydrolase (EC 3.1.3.27), no gene assigned.
- CDP-1,2-dianteisoheptadecanoylglycerol (14-methyl-hexadecanoyl, anteiso-C17) + L-serine -> CMP + H+ + Phosphatidylserine (14-methyl-hexadecanoyl, anteiso-C17) in the cytoplasm. anteisoheptadecanoyl-CDPdiacylglycerol-serine O-phosphatidyltransferase (EC 2.7.8.8), encoded by g.242258.CDS.298.
- H+ + Phosphatidylserine (14-methyl-hexadecanoyl, anteiso-C17) -> CO2 + Phosphatidylethanolamine (14-methyl-hexadecanoyl, anteiso-C17) in the cytoplasm. anteisoheptadecanoyl-phosphatidylserine decarboxylase (EC 4.1.1.65), encoded by g.242258.CDS.71.
- fa12coa,Anteiso-C17:0 CoA Anteisoheptadecanoyl-CoA + Glycerol 3-phosphate -> 1-anteisoheptadecanoyl-sn-glycerol 3-phosphate (14-methyl-hexadecanoyl, anteiso-C17) + CoA in the cytoplasm. anteisoheptadecanoyl-glycerol-3-phosphate O-acyltransferase (EC 2.3.1.15), no gene assigned.
- CTP + H+ + 1,2-didodecanoyl-sn-glycerol 3-phosphate -> CDP-1,2-didodecanoylglycerol + Diphosphate in the cytoplasm. CDP-diacylglycerol synthetase (n-C12:0) (EC 2.7.7.41), encoded by g.242258.CDS.2430.
- CDP-1,2-didodecanoylglycerol + L-serine -> CMP + H+ + phosphatidylserine (didodecanoyl, n-C12:0) in the cytoplasm. Phosphatidylserine syntase (n-C12:0) (EC 2.7.8.8), encoded by g.242258.CDS.298.
- H+ + phosphatidylserine (didodecanoyl, n-C12:0) -> CO2 + phosphatidylethanolamine (didodecanoyl, n-C12:0) in the cytoplasm. Phosphatidylserine decarboxylase (n-C12:0) (EC 4.1.1.65), encoded by g.242258.CDS.71.
- 1-tetradecanoyl-sn-glycerol 3-phosphate + Myristoyl-ACP (n-C14:0ACP) -> acyl carrier protein + 1,2-ditetradecanoyl-sn-glycerol 3-phosphate in the cytoplasm. 1-tetradecanoyl-sn-glycerol 3-phosphate O-acyltransferase (n-C14:0) (EC 2.3.1.51), encoded by g.242258.CDS.2768.
- 1-tetradec-7-enoyl-sn-glycerol 3-phosphate + cis-tetradec-7-enoyl-[acyl-carrier protein] (n-C14:1) -> acyl carrier protein + 1,2-ditetradec-7-enoyl-sn-glycerol 3-phosphate in the cytoplasm. 1-tetradec-7-enoyl-sn-glycerol 3-phosphate O-acyltransferase (n-C14:1) (EC 2.3.1.51), encoded by g.242258.CDS.2768.
- CTP + H+ + 1,2-ditetradec-7-enoyl-sn-glycerol 3-phosphate -> CDP-1,2-ditetradec-7-enoylglycerol + Diphosphate in the cytoplasm. CDP-diacylglycerol synthetase (n-C14:1) (EC 2.7.7.41), encoded by g.242258.CDS.2430.
- CDP-1,2-ditetradec-7-enoylglycerol + L-serine -> CMP + H+ + phosphatidylserine (ditetradec-7-enoyl, n-C14:1) in the cytoplasm. Phosphatidylserine syntase (n-C14:1) (EC 2.7.8.8), encoded by g.242258.CDS.298.
- H+ + phosphatidylserine (ditetradec-7-enoyl, n-C14:1) -> CO2 + phosphatidylethanolamine (ditetradec-7-enoyl, n-C14:1) in the cytoplasm. Phosphatidylserine decarboxylase (n-C14:1) (EC 4.1.1.65), encoded by g.242258.CDS.71.
- 1-hexadecanoyl-sn-glycerol 3-phosphate + Palmitoyl-ACP (n-C16:0ACP) -> acyl carrier protein + 1,2-dihexadecanoyl-sn-glycerol 3-phosphate in the cytoplasm. 1-hexadecanoyl-sn-glycerol 3-phosphate O-acyltransferase (n-C16:0) (EC 2.3.1.51), encoded by g.242258.CDS.2768.
- 1-hexadec-9-enoyl-sn-glycerol 3-phosphate + cis-hexadec-9-enoyl-[acyl-carrier protein] (n-C16:1) -> acyl carrier protein + 1,2-dihexadec-9-enoyl-sn-glycerol 3-phosphate in the cytoplasm. 1-hexadec-7-enoyl-sn-glycerol 3-phosphate O-acyltransferase (n-C16:1) (EC 2.3.1.51), encoded by g.242258.CDS.2768.
- CTP + H+ + 1,2-dihexadec-9-enoyl-sn-glycerol 3-phosphate -> CDP-1,2-dihexadec-9-enoylglycerol + Diphosphate in the cytoplasm. CDP-diacylglycerol synthetase (n-C16:1) (EC 2.7.7.41), encoded by g.242258.CDS.2430.
- CDP-1,2-dihexadec-9-enoylglycerol + L-serine -> CMP + H+ + phosphatidylserine (dihexadec-9-enoyl, n-C16:1) in the cytoplasm. Phosphatidylserine syntase (n-C16:1) (EC 2.7.8.8), encoded by g.242258.CDS.298.
- H+ + phosphatidylserine (dihexadec-9-enoyl, n-C16:1) -> CO2 + phosphatidylethanolamine (dihexadec-9enoyl, n-C16:1) in the cytoplasm. Phosphatidylserine decarboxylase (n-C16:1) (EC 4.1.1.65), encoded by g.242258.CDS.71.
- 1-octadec-11-enoyl-sn-glycerol 3-phosphate + cis-octadec-11-enoyl-[acyl-carrier protein] (n-C18:1) -> acyl carrier protein + 1,2-dioctadec-11-enoyl-sn-glycerol 3-phosphate in the cytoplasm. 1-octadec-7-enoyl-sn-glycerol 3-phosphate O-acyltransferase (n-C18:1) (EC 2.3.1.51), encoded by g.242258.CDS.2768.
- CTP + H+ + 1,2-dioctadec-11-enoyl-sn-glycerol 3-phosphate -> CDP-1,2-dioctadec-11-enoylglycerol + Diphosphate in the cytoplasm. CDP-diacylglycerol synthetase (n-C18:1) (EC 2.7.7.41), encoded by g.242258.CDS.2430.
- CDP-1,2-dioctadec-11-enoylglycerol + L-serine -> CMP + H+ + phosphatidylserine (dioctadec-11-enoyl, n-C18:1) in the cytoplasm. Phosphatidylserine syntase (n-C18:1) (EC 2.7.8.8), encoded by g.242258.CDS.298.
- H+ + phosphatidylserine (dioctadec-11-enoyl, n-C18:1) -> CO2 + phosphatidylethanolamine (dioctadec-11-enoyl, n-C18:1) in the cytoplasm. Phosphatidylserine decarboxylase (n-C18:1) (EC 4.1.1.65), encoded by g.242258.CDS.71.
- Glycerol 3-phosphate + Octadecanoyl-ACP (n-C18:0ACP) -> 1-octadecanoyl-sn-glycerol 3-phosphate + acyl carrier protein in the cytoplasm. glycerol-3-phosphate acyltransferase (C18:0) (EC 2.3.1.15), no gene assigned.
- 1-octadecanoyl-sn-glycerol 3-phosphate + Octadecanoyl-ACP (n-C18:0ACP) -> acyl carrier protein + 1,2-dioctadecanoyl-sn-glycerol 3-phosphate in the cytoplasm. 1-octadecanoyl-sn-glycerol 3-phosphate O-acyltransferase (n-C18:0) (EC 2.3.1.51), encoded by g.242258.CDS.2768.
- Glycerol 3-phosphate + NAD+ <-> Dihydroxyacetone phosphate + H+ + NADH in the cytoplasm. Glycerol-3-Phosphate Dehydrogenase (NAD) (EC 1.1.1.94), encoded by g.242258.CDS.1690 or g.242258.CDS.1690.
- Dihydroxyacetone phosphate + H2O -> glycerone + phosphate in the cytoplasm. Alkaline Phosphatase (EC 3.1.3.1), encoded by g.242258.CDS.2687 or g.242258.CDS.2655.
- Glycerol 3-phosphate + NADP+ -> Dihydroxyacetone phosphate + H+ + NADPH in the cytoplasm. glycerol-3-phosphate dehydrogenase (NADP) (EC 1.1.1.94), encoded by g.242258.CDS.1690 or g.242258.CDS.1690.
- CTP + O-phosphonatoethanaminium(1-) + H+ -> CDP-ethanolamine(1-) + Diphosphate in the cytoplasm. Phosphoethanolamine Cytidyltransferase (EC 2.7.7.14), encoded by g.242258.CDS.508.

Subsystem: Glycerophospholipid metabolism